EMBL GEMs Arcobacter thereius LMG 24486: Glycine and Serine Metabolism
Organism: Arcobacter thereius LMG 24486
6 reactions and 7 genes.
The model file names no subsystems; reactions are grouped by the subsystem or pathway that their identifiers have in BiGG, VMH, KEGG or MetaCyc, so a group may be only a fragment of its pathway.

1. Glycerate kinase, EC 2.7.1.31
   ATP + (R)-Glycerate => D-Glycerate 2-phosphate + ADP + H+  (cytosol)

2. Phosphoglycerate dehydrogenase, EC 1.1.1.95
   3-Phospho-D-glycerate + NAD+ => 3-Phosphohydroxypyruvate + H+ + NADH  (cytosol)
   Genes: WP_066180875.1 and WP_066182696.1

3. Phosphoserine transaminase, EC 2.6.1.52
   3-Phosphohydroxypyruvate + L-Glutamate => 2-Oxoglutarate + O-Phospho-L-serine  (cytosol)
   Genes: WP_066182293.1

4. Phosphoserine phosphatase (L-serine), EC 3.1.3.3
   H2O + O-Phospho-L-serine => Phosphate + L-Serine  (cytosol)
   Genes: WP_066182589.1

5. Glycine hydroxymethyltransferase, reversible, EC 2.1.2.1
   L-Serine + 5,6,7,8-Tetrahydrofolate <=> Glycine + H2O + 5,10-Methylenetetrahydrofolate  (cytosol)
   Genes: WP_066390547.1

6. L-serine deaminase, EC 4.3.1.19
   L-Serine => Ammonium + Pyruvate  (cytosol)
   Genes: WP_066181860.1 or WP_066182750.1

Genes: WP_066390547.1, WP_066180875.1, WP_066182696.1, WP_066182293.1, WP_066182589.1, WP_066181860.1, WP_066182750.1